Pyruvate fermentation to lactate in Tupaia belangeri chinensis

Class: Fermentation. Proteins placed by automatic annotation (unreviewed entries).

Sub-pathway: (S)-lactate from pyruvate
Step 1 of 1: L-lactate dehydrogenase (EC 1.1.1.27). Genes: TREES_T100013396 (L9JEF2), TREES_T100012126 (L9K010), TREES_T100004371 (L9KGY6), TREES_T100013328 (L9KI68), TREES_T100010652 (L9KRK0), TREES_T100011564 (L9L756)
  (S)-lactate + NAD(+) = pyruvate + NADH + H(+) [RHEA:23444]
